# Mucin type O-glycan biosynthesis - Mugil cephalus (flathead mullet)
KEGG pathway mcep00512
Organism: Mugil cephalus (flathead mullet) (Eukaryotes > Animals > Fishes > other Teleostei)
Projected from a reference pathway through KEGG orthologs, so not all of it need apply to this organism.
Class: Metabolism > Glycan biosynthesis and metabolism

O-glycans are a class of glycans that modify serine or threonine residues of proteins. Biosynthesis of O-glycans starts from the transfer of N-acetylgalactosamine (GalNAc) to serine or threonine. The first GalNAc may be extended with sugars including galactose, N-acetylglucosamine, fucose, or sialic acid, but not mannose, glucose, or xylose. Depending on the sugars added, there are four common O-glycan core structures, cores 1 through 4, and an additional four, cores 5 though 8. Mucins are highly O-glycosylated glycoproteins ubiquitous in mucous secretions on cell surfaces and in body fluids. Mucin O-glycans can be branched, and many sugars or groups of sugars are antigenic. Important modifications of mucin O-glycans include O-acetylation of sialic acid and O-sulfation of galactose and N-acetylglucosamine.

## O-glycan biosynthesis, mucin type core (module M00056, partly present)
1. [Protein]-L-serine + UDP-N-acetyl-D-galactosamine => Tn antigen. UDP-N-acetyl-D-galactosamine + [Protein]-L-serine <=> UDP + Tn antigen (R05907, EC 2.4.1.41). Catalysed by polypeptide N-acetylgalactosaminyltransferase: 124995466, galnt11 (124995490), galnt14 (124999267), 124999933, galnt7 (125003901), galnt18b (125004898), galnt2 (125005168), galnt9 (125012630), galnt17 (125012996), 125014836, 125014837, 125014838, galnt18a (125015010), galnt6 (125015283), galnt1 (125016207), galnt3 (125017314), 125017992, galnt13 (125018204), 125020074, galnt4 (125020294), galnt12 (125020369), 125020673, 125021068, galnt16 (125024012).
2. Tn antigen => Thomsen-Friedenreich antigen. UDP-D-galactose + Tn antigen <=> UDP + Thomsen-Friedenreich antigen (R05908, EC 2.4.1.122). Catalysed by glycoprotein-N-acetylgalactosamine 3-beta-galactosyltransferase: c1galt1la (124995922), c1galt1lb (125006419), c1galt1a (125019436); C1GALT1-specific chaperone 1: c1galt1c1 (125008370).
3. Thomsen-Friedenreich antigen => (Gal)1 (GalNAc)1 (GlcNAc)1 (Ser/Thr)1. UDP-N-acetyl-D-glucosamine + Thomsen-Friedenreich antigen <=> UDP + G00025 (R05912, EC 2.4.1.102). Catalysed by beta-1,3-galactosyl-O-glycosyl-glycoprotein beta-1,6-N-acetylglucosaminyltransferase: 125011747, 125012221; N-acetylglucosaminyltransferase 3, mucin type: 125014621, 125015139, 125015143, 125015190; beta-1,6-N-acetylglucosaminyltransferase 4: 124997024.
4. From the product of step 1: Tn antigen => (GalNAc)1 (GlcNAc)1 (Ser/Thr)1. Reaction R05909. No gene is listed for this step.
5. (GalNAc)1 (GlcNAc)1 (Ser/Thr)1 => (GalNAc)1 (GlcNAc)2 (Ser/Thr)1. UDP-N-acetyl-D-glucosamine + G00028 <=> UDP + G00029 (R05915, EC 2.4.1.148). Catalysed by N-acetylglucosaminyltransferase 3, mucin type: 125014621, 125015139, 125015143, 125015190.
6. From the product of step 1: Tn antigen => (GalNAc)1 (GlcNAc)1 (Ser/Thr)1. UDP-N-acetyl-D-glucosamine + Tn antigen <=> UDP + G00031 (R05910, EC 2.4.1.102). Catalysed by beta-1,3-galactosyl-O-glycosyl-glycoprotein beta-1,6-N-acetylglucosaminyltransferase: 125011747, 125012221.

## Further reactions
Tn antigen => Sialyl-Tn antigen. CMP-N-acetylneuraminate + Tn antigen <=> CMP + Sialyl-Tn antigen (R05911, EC 2.4.3.3). Catalysed by alpha-N-acetylgalactosaminide alpha-2,6-sialyltransferase (sialyltransferase 7A): 125021970, 125021971, 125021972, 125021973, 125021974, 125021975, 125021976, 125022071, 125022113, 125023054.
Thomsen-Friedenreich antigen => Sialyl T antigen. CMP-N-acetylneuraminate + Thomsen-Friedenreich antigen <=> CMP + Sialyl T antigen (R05913, EC 2.4.3.4). Catalysed by beta-galactoside alpha-2,3-sialyltransferase (sialyltransferase 4A): 125020581; beta-galactoside alpha-2,3-sialyltransferase (sialyltransferase 4B): st3gal2 (125014871).
Sialyl T antigen => (Gal)1 (GalNAc)1 (Neu5Ac)2 (Ser/Thr)1. CMP-N-acetylneuraminate + Sialyl T antigen <=> CMP + G00027 (R05914, EC 2.4.3.3, 2.4.3.7). Catalysed by N-acetylgalactosaminide alpha-2,6-sialyltransferase (sialyltransferase 7C): st6galnac3 (125011304); N-acetylgalactosaminide alpha-2,6-sialyltransferase (sialyltransferase 7D): st6galnac4 (124996484); alpha-N-acetylgalactosaminide alpha-2,6-sialyltransferase (sialyltransferase 7A): 125021970, 125021971, 125021972, 125021973, 125021974, 125021975, 125021976, 125022071, 125022113, 125023054; alpha-N-acetylgalactosaminide alpha-2,6-sialyltransferase (sialyltransferase 7B): st6galnac2 (124997662), st6galnac (125022667).
Thomsen-Friedenreich antigen => (Gal)1 (GalNAc)1 (Neu5Ac)1 (Ser/Thr)1. CMP-N-acetylneuraminate + Thomsen-Friedenreich antigen <=> CMP + G10794 (R12704, EC 2.4.3.3). Catalysed by alpha-N-acetylgalactosaminide alpha-2,6-sialyltransferase (sialyltransferase 7A): 125021970, 125021971, 125021972, 125021973, 125021974, 125021975, 125021976, 125022071, 125022113, 125023054; alpha-N-acetylgalactosaminide alpha-2,6-sialyltransferase (sialyltransferase 7B): st6galnac2, st6galnac.
Thomsen-Friedenreich antigen => (Gal)1 (GalNAc)1 (GlcNAc)1 (Ser/Thr)1. UDP-N-acetyl-D-glucosamine + Thomsen-Friedenreich antigen <=> UDP + G13153 (R12705). Catalysed by beta-1,3-N-acetylglucosaminyltransferase 3: 125009341, 125009989, 125018706.
(GalNAc)1 (GlcNAc)1 (Ser/Thr)1 => (Gal)1 (GalNAc)1 (GlcNAc)1 (Ser/Thr)1. UDP-D-galactose + G00031 <=> UDP + G00032 (R07628, EC 2.4.1.-). Catalysed by beta-1,4-galactosyltransferase 5: b4galt5 (125023939).

## Compounds on the reference map, across all species
[Protein]-L-serine; Tn antigen; Thomsen-Friedenreich antigen; (Gal)1 (GalNAc)1 (GlcNAc)1 (Ser/Thr)1; Sialyl T antigen; (Gal)1 (GalNAc)1 (Neu5Ac)2 (Ser/Thr)1; (GalNAc)1 (GlcNAc)1 (Ser/Thr)1; (GalNAc)1 (GlcNAc)2 (Ser/Thr)1; (GalNAc)2 (Ser/Thr)1; (GalNAc)1 (GlcNAc)1 (Ser/Thr)1; (Gal)1 (GalNAc)1 (GlcNAc)1 (Ser/Thr)1; (GalNAc)2 (Ser/Thr)1; (Gal)1 (GalNAc)1 (Ser/Thr)1; Sialyl-Tn antigen; UDP-N-acetyl-D-galactosamine; (Gal)1 (GalNAc)1 (Neu5Ac)1 (Ser/Thr)1; (Gal)1 (GalNAc)1 (GlcNAc)1 (Ser/Thr)1

## Related pathways
Glycosaminoglycan biosynthesis - keratan sulfate
